S-adenosyl-L-methionine biosynthesis in Emergomyces africanus

Class: Amino-acid biosynthesis. Proteins placed by automatic annotation (unreviewed entries).

Sub-pathway: S-adenosyl-L-methionine from L-methionine
Step 1 of 1: methionine adenosyltransferase (EC 2.5.1.6). Genes: ACJ72_05501 (A0A1B7NU83)
  L-methionine + ATP + H2O = S-adenosyl-L-methionine + phosphate + diphosphate [RHEA:21080]

Not placed at a step:
Other members. Genes: ACJ72_03676 (A0A1B7NZ00)
